A KEGG organism pathway
Organism: Candida orthopsilosis (Eukaryotes > Fungi > Ascomycetes > Pichiomycetes)
Projected from a reference pathway through KEGG orthologs, so not all of it need apply to this organism.

## Interactions and regulation (reference wiring, genes placed by orthology)
  Key: -> activation, -| inhibition, => induced expression, =| repressed expression, --- binding, -+- dissociation, ..> indirect effect, -/- lost interaction, ... state change.
  3',5'-Cyclic AMP -> CORT_0A04970 [PKA]/CORT_0C05890 [PKA]
  CORT_0A10410 [GNB1] -> CORT_0A00320 [RHOA]

## Genes
  CORT_0A10410: Ste4 Beta subunit of heterotrimeric G protein [K04536]
  CORT_0A04970: Tpk1 catalytic subunit of cAMP-dependent protein kinase (PKA) [K04345; EC 2.7.11.11]
  CORT_0C05890: Tpk2 catalytic subunit of cAMP-dependent protein kinase (PKA), isoform of Tpk1p [K04345; EC 2.7.11.11]
  CORT_0C04510: Gpa2 G-protein alpha subunit [K04630]
  CORT_0A00320: Rho1 GTPase [K04513]
  CORT_0B09180: Izh2 protein [K07297]
  CORT_0H02540: membrane protein [K07297]

The pathway described above: Hormone signaling - Candida orthopsilosis
KEGG pathway cot04081
Class: Environmental Information Processing > Signaling molecules and interaction
